Organism: Methylocucumis oryzae. Proteins placed by automatic annotation (unreviewed entries).

Member: preQ1 synthase (EC 1.7.1.13). Genes: queF (VZ94_02120, A0A0F3IMF7)
  7-aminomethyl-7-carbaguanine + 2 NADP(+) = 7-cyano-7-carbaguanine + 2 NADPH + 3 H(+) [RHEA:13409]
Member: S-adenosylmethionine:tRNA ribosyltransferase-isomerase (EC 2.4.99.17). Genes: queA (VZ94_10995, A0A0F3IIB3)
  7-aminomethyl-7-carbaguanosine(34) in tRNA + S-adenosyl-L-methionine = epoxyqueuosine(34) in tRNA + adenine + L-methionine + 2 H(+) [RHEA:32155]

Pathway: tRNA-queuosine biosynthesis (trna modification) in Methylocucumis oryzae.
